One subsystem of 755172.32 (emmamglass/ProbioticsAndWomensHealth), a genome-scale metabolic model of Aedoeadaptatus coxii: 3 reactions and 3 genes.
The model file names no subsystems; reactions are grouped by the subsystem or pathway that their identifiers have in BiGG, VMH, KEGG or MetaCyc, so a group may be only a fragment of its pathway.
The model names genes by KEGG entries, such as piv:NCTC13079_01092. These are probably homologs, not this organism's own genes.

1. Glutamate Racemase, EC 5.1.1.3
   L-Glutamate <-> D-Glutamate  (cytosol)
   Genes: piv:NCTC13079_01092

2. UDP-N-acetylmuramoyl-L-alanine:D-glutamate ligase(ADP-forming), EC 6.3.2.9
   UDP-N-acetylmuramoyl-L-alanine + D-Glutamate + ATP -> UDP-N-acetylmuramoyl-L-alanyl-D-glutamate + ADP + Phosphate + H+  (cytosol)
   Genes: piv:NCTC13079_00931

3. UDP-N-acetylmuramate:L-alanine ligase (ADP-forming), EC 6.3.2.8
   ATP + L-Alanine + UDP-MurNAc -> ADP + Phosphate + H+ + UDP-N-acetylmuramoyl-L-alanine  (cytosol)
   Genes: piv:NCTC13079_01013

Genes: piv:NCTC13079_00931, piv:NCTC13079_01092, piv:NCTC13079_01013

Subsystem: D-Glutamine and D-glutamate metabolism